Pathway: Phenylalanine metabolism - Cupriavidus gilardii
KEGG pathway cgd00360
Organism: Cupriavidus gilardii (Prokaryotes > Bacteria > Betaproteobacteria > Cupriavidus)
Derived from the reference map by orthology, which does not show that the pathway is active here.
Class: Metabolism > Amino acid metabolism

Phenylacetate degradation, phenylaxetate => acetyl-CoA/succinyl-CoA (module M00878, partly present):
(1) Phenylacetic acid => Phenylacetyl-CoA. ATP + Phenylacetic acid + CoA <=> AMP + Diphosphate + Phenylacetyl-CoA (R02539, EC 6.2.1.30). Catalysed by phenylacetate-CoA ligase: paaK (CR3_2440).
(2) Phenylacetyl-CoA => 2-(1,2-Epoxy-1,2-dihydrophenyl)acetyl-CoA. Phenylacetyl-CoA + Oxygen + NADPH + H+ <=> 2-(1,2-Epoxy-1,2-dihydrophenyl)acetyl-CoA + H2O + NADP+ (R09838, EC 1.14.13.149). Catalysed by ring-1,2-phenylacetyl-CoA epoxidase subunit PaaA: paaA (CR3_2614); ring-1,2-phenylacetyl-CoA epoxidase subunit PaaB: CR3_2615; ring-1,2-phenylacetyl-CoA epoxidase subunit PaaC: paaC (CR3_2616); ring-1,2-phenylacetyl-CoA epoxidase subunit PaaE: paaE (CR3_2617).
(3) 2-(1,2-Epoxy-1,2-dihydrophenyl)acetyl-CoA <=> 2-Oxepin-2(3H)-ylideneacetyl-CoA (R09837, EC 5.3.3.18). Catalysed by 2-(1,2-epoxy-1,2-dihydrophenyl)acetyl-CoA isomerase: caiD (CR3_1184), paaG (CR3_2438).
(4) 2-Oxepin-2(3H)-ylideneacetyl-CoA => 3-Oxo-5,6-dehydrosuberyl-CoA semialdehyde. Reaction R09836. No gene is listed for this step.
(5) 3-Oxo-5,6-dehydrosuberyl-CoA semialdehyde => 3-Oxo-5,6-dehydrosuberyl-CoA. Reaction R09820. No gene is listed for this step.
(6) 3-Oxo-5,6-dehydrosuberyl-CoA => 5-Carboxy-2-pentenoyl-CoA. 3-Oxo-5,6-dehydrosuberyl-CoA + CoA <=> 5-Carboxy-2-pentenoyl-CoA + Acetyl-CoA (R09839, EC 2.3.1.223). Catalysed by 2-(1,2-epoxy-1,2-dihydrophenyl)acetyl-CoA isomerase: caiD, paaG.
(7) 5-Carboxy-2-pentenoyl-CoA => (3S)-3-Hydroxyadipyl-CoA. 5-Carboxy-2-pentenoyl-CoA + H2O <=> (3S)-3-Hydroxyadipyl-CoA (R06942, EC 4.2.1.17). Catalysed by enoyl-CoA hydratase: echA (CR3_2437).
(8) (3S)-3-Hydroxyadipyl-CoA => 3-Oxoadipyl-CoA. (3S)-3-Hydroxyadipyl-CoA + NAD+ <=> 3-Oxoadipyl-CoA + NADH + H+ (R06941, EC 1.1.1.157). Catalysed by 3-hydroxybutyryl-CoA dehydrogenase: fadB (CR3_0899), fadB (CR3_0216).
(9) 3-Oxoadipyl-CoA => Succinyl-CoA. Reaction R00829. No gene is listed for this step.

Further reactions:
* trans-3-Hydroxycinnamate => trans-2,3-Dihydroxycinnamate. trans-3-Hydroxycinnamate + Oxygen + NADH + H+ <=> trans-2,3-Dihydroxycinnamate + H2O + NAD+ (R06787, EC 1.14.13.127). Catalysed by 3-(3-hydroxy-phenyl)propionate hydroxylase: mhpA (CR3_4109), mhpA (CR3_3181).
* 3-(3-Hydroxyphenyl)propanoic acid => 3-(2,3-Dihydroxyphenyl)propanoate. 3-(3-Hydroxyphenyl)propanoic acid + Oxygen + NADH + H+ <=> 3-(2,3-Dihydroxyphenyl)propanoate + H2O + NAD+ (R06786, EC 1.14.13.127). Catalysed by 3-(3-hydroxy-phenyl)propionate hydroxylase: mhpA.
* Phenylacetyl-CoA => Phenylacetic acid. Phenylacetyl-CoA + H2O <=> Phenylacetic acid + CoA (R09840, EC 3.1.2.-). Catalysed by acyl-CoA thioesterase: paaI (CR3_2439).
* Phenyllactate <=> Phenylpyruvate. Phenyllactate + NAD+ <=> Phenylpyruvate + NADH + H+ (R01370, EC 1.1.1.237). Catalysed by hydroxycarboxylate dehydrogenase B: ybiC (CR3_3549).
* Phenylpyruvate <=> L-Phenylalanine. L-Phenylalanine + 2-Oxoglutarate <=> Phenylpyruvate + L-Glutamate (R00694, EC 2.6.1.57, 2.6.1.9). Catalysed by histidinol-phosphate aminotransferase: hisC (CR3_2524), hisC (CR3_0691); aromatic-amino-acid transaminase: tyrB (CR3_0937), tyrB (CR3_3642).
* D-Phenylalanine => Phenylpyruvate. D-Phenylalanine + H2O + Quinone <=> Phenylpyruvate + Ammonia + Hydroquinone (R01374, EC 1.4.5.1). Catalysed by D-amino-acid dehydrogenase: dadA (CR3_0632), dadA (CR3_0715), dadA (CR3_1522), dadA (CR3_3683), dadA (CR3_4552).
* Phenylpyruvate => 2-Hydroxyphenylacetate. Phenylpyruvate + Oxygen <=> 2-Hydroxyphenylacetate + CO2 (R01372, EC 1.13.11.27). Catalysed by 4-hydroxyphenylpyruvate dioxygenase: hppD (CR3_3640).
* D-Phenylalanine <=> Phenylpyruvate. D-Phenylalanine + 2-Oxoglutarate <=> Phenylpyruvate + D-Glutamate (R01582, EC 2.6.1.21). Catalysed by D-alanine transaminase: dat (CR3_4372).
* 2-Phenylacetamide => Phenylacetic acid. 2-Phenylacetamide + H2O <=> Phenylacetic acid + Ammonia (R02540, EC 3.5.1.4). Catalysed by amidase: gatA (CR3_0807), gatA (CR3_1812), CR3_3400, CR3_0007, CR3_3707, CR3_3852, gatA (CR3_1277), CR3_2196.
* L-Phenylalanine => L-Tyrosine. Tetrahydrobiopterin + L-Phenylalanine + Oxygen <=> Dihydrobiopterin + L-Tyrosine + H2O (R01795, EC 1.14.16.1). Catalysed by phenylalanine-4-hydroxylase: CR3_2837.
* Phenyllactate <=> Phenylpyruvate. Phenyllactate + NADP+ <=> Phenylpyruvate + NADPH + H+ (R01371, EC 1.1.1.237). Catalysed by hydroxycarboxylate dehydrogenase B: ybiC.
